Carbohydrate metabolism > nucleotide sugar biosynthesis > UDP-L-arabinose biosynthesis > salvage biosynthesis > L-arabinose kinase
Hordeum vulgare, MapMan bin assignment (PLAZA 5.0)

Identifier: 3.13.7.2.1
Parent bin: Carbohydrate metabolism > nucleotide sugar biosynthesis > UDP-L-arabinose biosynthesis > salvage biosynthesis

Genes assigned to this bin (2):
- Horvu_MOREX_6H01G135800
- Horvu_MOREX_7H01G577500
